EMBL GEMs Desulfacinum infernum DSM 9756: Lipopolysaccharide Biosynthesis / Recycling
Organism: Desulfacinum infernum DSM 9756
58 reactions and 30 genes.
The model file names no subsystems; reactions are grouped by the subsystem or pathway that their identifiers have in BiGG, VMH, KEGG or MetaCyc, so a group may be only a fragment of its pathway.

1. KDO(2)-lipid IV A transport via ABC system (periplasm to extracellular) (K2L4Aabctex)
   ATP [cytosol] + H2O [cytosol] + KDO(2)-lipid IV(A) [periplasm] => ADP [cytosol] + H+ [cytosol] + Phosphate [cytosol] + KDO(2)-lipid IV(A) [extracellular space]
   Genes: WP_073036641.1 and WP_073038474.1 and WP_073038475.1 and WP_073038476.1 and WP_073038895.1 and WP_084075961.1 and WP_084076146.1

2. 3-deoxy -D-manno-octulosonic -acid 8-phosphate synthase (KDOPS), EC 2.5.1.55
   D-Arabinose 5-phosphate + H2O + Phosphoenolpyruvate => 3-Deoxy-D-manno-octulosonate 8-phosphate + Phosphate  (cytosol)
   Genes: WP_073038470.1

3. 3-deoxy-manno-octulosonate-8-phosphatase (KDOPP), EC 3.1.3.45
   H2O + 3-Deoxy-D-manno-octulosonate 8-phosphate => 3-Deoxy-D-manno-2-octulosonate + Phosphate  (cytosol)
   Genes: WP_073038471.1

4. 3-deoxy-manno-octulosonate cytidylyltransferase (KDOCT2), EC 2.7.7.38
   CTP + 3-Deoxy-D-manno-2-octulosonate => CMP-3-deoxy-D-manno-octulosonate + Diphosphate  (cytosol)
   Genes: WP_073039138.1

5. 3-deoxy-D-manno-octulosonic acid transferase (MOAT), EC 2.4.99.12
   CMP-3-deoxy-D-manno-octulosonate + 2,3,2'3'-Tetrakis(beta-hydroxymyristoyl)-D-glucosaminyl-1,6-beta-D-glucosamine 1,4'-bisphosphate => CMP + H+ + KDO-lipid IV(A)  (cytosol)
   Genes: WP_073035767.1

6. 3-deoxy-D-manno-octulosonic acid transferase (MOAT2), EC 2.4.99.13
   CMP-3-deoxy-D-manno-octulosonate + KDO-lipid IV(A) => CMP + H+ + KDO(2)-lipid IV(A)  (cytosol)
   Genes: WP_073035767.1

7. Endotoxin Synthesis (lauroyl transferase) (EDTXS1), EC 2.3.1.241
   Dodecanoyl-ACP (n-C12:0ACP) + KDO(2)-lipid IV(A) => Acyl carrier protein + KDO(2)-lipid IV(A) with laurate  (cytosol)
   Genes: WP_084076548.1

8. UDP-N-acetylglucosamine acyltransferase (UAGAAT), EC 2.3.1.129
   (R)-3-Hydroxytetradecanoyl-[acyl-carrier protein] + UDP-N-acetyl-D-glucosamine <=> Acyl carrier protein + UDP-3-O-(3-hydroxytetradecanoyl)-N-acetylglucosamine  (cytosol)
   Genes: WP_073035761.1 or (WP_073035761.1 and WP_073040716.1)

9. UDP-2-N-acetylglucose-2,3-diamine acyltransferase (UAGAATN)
   (R)-3-Hydroxytetradecanoyl-[acyl-carrier protein] + UDP-2-N-acetylglucose-2,3-diamine <=> Acyl carrier protein + H+ + UDP-3-N-(3-hydroxytetradecanoyl)-2-N-acetylglucosediamine  (cytosol)
   Genes: WP_073035761.1

10. UDP-3-N-2-N-acetylglucosediamine deacetylase (UHGADAN)
   H2O + UDP-3-N-(3-hydroxytetradecanoyl)-2-N-acetylglucosediamine => Acetate + UDP-3-N-(3-hydroxytetradecanoyl)-glucose-2,3-diamine  (cytosol)

11. UDP-3-N-(3-hydroxymyristoyl)glucosediamine 2-N-acyltransferase (U23GAATN)
   (R)-3-Hydroxytetradecanoyl-[acyl-carrier protein] + UDP-3-N-(3-hydroxytetradecanoyl)-glucose-2,3-diamine => Acyl carrier protein + H+ + UDP-2,3-bis(3-hydroxytetradecanoyl)glucosediamine  (cytosol)
   Genes: WP_073035758.1

12. Lipid A disaccaride synthase (glucosediaminyl) (LPADSSN)
   2,3-Bis(3-hydroxytetradecanoyl)-beta-D-glucosediamine 1-phosphate + UDP-2,3-bis(3-hydroxytetradecanoyl)glucosediamine => H+ + UDP + Lipid A Disaccharide (glucosediaminyl)  (cytosol)
   Genes: WP_073035763.1

13. Tetraacyldisaccharide 4'kinase (glucosediaminyl) (TDSKN)
   ATP + Lipid A Disaccharide (glucosediaminyl) => ADP + H+ + 2,3,2'3'-Tetrakis(beta-hydroxymyristoyl)-D-glucosaminyl-1,6-beta-D-glucosediaminyl 1,4'-bisphosphate  (cytosol)
   Genes: WP_084076621.1

14. 3-deoxy-D-manno-octulosonic acid transferase (glucosediaminyl) (MOATN)
   CMP-3-deoxy-D-manno-octulosonate + 2,3,2'3'-Tetrakis(beta-hydroxymyristoyl)-D-glucosaminyl-1,6-beta-D-glucosediaminyl 1,4'-bisphosphate => CMP + H+ + KDO-lipid IV(A) (glucosediaminyl)  (cytosol)
   Genes: WP_073035767.1

15. 3-deoxy-D-manno-octulosonic acid transferase (glucosediaminyl) (MOAT2N)
   CMP-3-deoxy-D-manno-octulosonate + KDO-lipid IV(A) (glucosediaminyl) => CMP + H+ + KDO(2)-lipid IV(A) (glucosediaminyl)  (cytosol)
   Genes: WP_073035767.1

16. Endotoxin Synthesis (lauroyl transferase) (glucosediaminyl) (EDTXS1N)
   Dodecanoyl-ACP (n-C12:0ACP) + KDO(2)-lipid IV(A) (glucosediaminyl) => Acyl carrier protein + KDO(2)-lipid IV(A) with laurate (glucosediaminyl)  (cytosol)
   Genes: WP_084076548.1

17. Endotoxin Synthesis (myristoyl transferase) (glucosediaminyl) (EDTXS2N)
   Myristoyl-ACP (n-C14:0ACP) + KDO(2)-lipid IV(A) with laurate (glucosediaminyl) => Acyl carrier protein + KDO(2)-lipid (A) (glucosediaminyl)  (cytosol)

18. Heptosyltransferase I (LPS core synthesis) (glucosediaminyl) (HEPT1N)
   ADP-L-glycero-D-manno-heptose + KDO(2)-lipid (A) (glucosediaminyl) => ADP + H+ + Heptosyl-kdo2-lipidA (glucosediaminyl)  (cytosol)

19. Heptosyltransferase II (LPS core synthesis) (glucosediaminyl) (HEPT2N)
   ADP-L-glycero-D-manno-heptose + Heptosyl-kdo2-lipidA (glucosediaminyl) => ADP + H+ + Heptosyl-heptosyl-kdo2-lipidA (glucosediaminyl)  (cytosol)
   Genes: WP_084075814.1

20. Glucosyltransferase (LPS core synthesis) (glucosediamine) (glucosyl-(1->4Hep1)-heptosyl-(1->3)-heptosyl-(1->5)-kdo2-lipidA) (GLCTR4N)
   UDPglucose + Heptosyl-heptosyl-kdo2-lipidA (glucosediaminyl) => H+ + UDP + Glucosyl-heptosyl-heptosyl-kdo2-lipidA (glucosediamine)  (cytosol)
   Genes: WP_084076420.1

21. Heptosyltransferase (LPS core synthesis) (glucosediamine) (heptosyl-(1->3Hep2)-glucosyl-(1->4Hep1)-heptosyl-(1->3)-heptosyl-(1->5)-kdo2-lipidA) (HEPT5N)
   ADP-L-glycero-D-manno-heptose + Glucosyl-heptosyl-heptosyl-kdo2-lipidA (glucosediamine) => ADP + H+ + Heptosyl-glucosyl-heptosyl-heptosyl-kdo2-lipidA (glucosediamine)  (cytosol)

22. Geobacter metallireucens modelified lipid A transport via ABC system (periplasm) (GM2LIPAabcpp)
   ATP [cytosol] + H2O [cytosol] + Heptosyl-glucosyl-heptosyl-heptosyl-kdo2-lipidA (glucosediamine) [cytosol] => ADP [cytosol] + H+ [cytosol] + Phosphate [cytosol] + Heptosyl-glucosyl-heptosyl-heptosyl-kdo2-lipidA (glucosediamine) [periplasm]
   Genes: WP_073035765.1

23. 4-amino-4-deoxy-L-arabinotransferase (LPS lipid A modification, periplasmic face of membrane)) (LA4NTGM2pp)
   Undecaprenyl phosphate-4-amino-4-deoxy-L-arabinose + Heptosyl-glucosyl-heptosyl-heptosyl-kdo2-lipidA (glucosediamine) => Undecaprenyl phosphate + 4-Amino-4-deoxy-L-arabinose modified core oligosaccharide lipid A (G. metallireducens, variant 2)  (periplasm)

24. G. metallireducens core lipid A transport via ABC system (periplasm to extracellular) (GM2LIPAabctex)
   ATP [cytosol] + H2O [cytosol] + 4-Amino-4-deoxy-L-arabinose modified core oligosaccharide lipid A (G. metallireducens, variant 2) [periplasm] => ADP [cytosol] + H+ [cytosol] + Phosphate [cytosol] + 4-Amino-4-deoxy-L-arabinose modified core oligosaccharide lipid A (G. metallireducens, variant 2) [extracellular space]
   Genes: WP_073036641.1 and WP_073038474.1 and WP_073038475.1 and WP_073038476.1 and WP_073038895.1 and WP_084075961.1 and WP_084076146.1

25. Undecaprenyl phosphate transport (cytoplasm to periplasm) (UDCPPtppi)
   Undecaprenyl phosphate [periplasm] => Undecaprenyl phosphate [cytosol]

26. Galactosyltransferase LPS O antigen biosynthesis (OGLT)
   Undecaprenyl phosphate + UDPgalactose => UMP + Undecaprenyl-diphosphate-galactose  (cytosol)

27. Rhamnosyl transferase LPS O antigen biosynthesis (ORLT)
   DTDP-L-rhamnose + Undecaprenyl-diphosphate-galactose => DTDP + H+ + Undecaprenyl-diphosphate-galactose-rhamnose  (cytosol)

28. Mannosyl transferase LPS O antigen biosynthesis (OMLT)
   GDP-D-mannose + Undecaprenyl-diphosphate-galactose-rhamnose => GDP + H+ + Undecaprenyl-diphosphate-galactose-rhamnose-mannose  (cytosol)

29. Abequosyl transferase LPS O antigen biosynthesis (OALT)
   Undecaprenyl-diphosphate-galactose-rhamnose-mannose + CDP-abequose => CDP + H+ + Undecaprenyl diphosphate galactose-rhamnose-mannose-abequose  (cytosol)

30. UDP-N-2,N-3-di-(3-hydroxyacyl)glucosediamine pyrophosphatase (USHDN)
   H2O + UDP-2,3-bis(3-hydroxytetradecanoyl)glucosediamine => 2 H+ + UMP + 2,3-Bis(3-hydroxytetradecanoyl)-beta-D-glucosediamine 1-phosphate  (cytosol)

31. UDP-3-O-acetylglucosamine deacetylase (UHGADA), EC 3.5.1.108
   H2O + UDP-3-O-(3-hydroxytetradecanoyl)-N-acetylglucosamine => Acetate + UDP-3-O-(3-hydroxytetradecanoyl)-D-glucosamine  (cytosol)
   Genes: WP_084075890.1

32. UDP-3-O-(3-hydroxymyristoyl)glucosamine acyltransferase (U23GAAT), EC 2.3.1.191
   (R)-3-Hydroxytetradecanoyl-[acyl-carrier protein] + UDP-3-O-(3-hydroxytetradecanoyl)-D-glucosamine => Acyl carrier protein + H+ + UDP-2,3-bis(3-hydroxytetradecanoyl)glucosamine  (cytosol)
   Genes: WP_073035758.1

33. Lipid A disaccaride synthase (LPADSS), EC 2.4.1.182
   2,3-Bis(3-hydroxytetradecanoyl)-beta-D-glucosaminyl 1-phosphate + UDP-2,3-bis(3-hydroxytetradecanoyl)glucosamine => H+ + Lipid A Disaccharide + UDP  (cytosol)
   Genes: WP_073035763.1

34. Tetraacyldisaccharide 4'kinase (TDSK), EC 2.7.1.130
   ATP + Lipid A Disaccharide => ADP + H+ + 2,3,2'3'-Tetrakis(beta-hydroxymyristoyl)-D-glucosaminyl-1,6-beta-D-glucosamine 1,4'-bisphosphate  (cytosol)
   Genes: WP_084076621.1

35. UDP-sugar hydrolase (USHD), EC 3.6.1.54
   H2O + UDP-2,3-bis(3-hydroxytetradecanoyl)glucosamine => 2 H+ + 2,3-Bis(3-hydroxytetradecanoyl)-beta-D-glucosaminyl 1-phosphate + UMP  (cytosol)

36. Endotoxin Synthesis (myristoyl transferase) (EDTXS2), EC 2.3.1.243
   KDO(2)-lipid IV(A) with laurate + Myristoyl-ACP (n-C14:0ACP) => Acyl carrier protein + KDO(2)-lipid (A)  (cytosol)

37. Heptosyltransferase I (LPS core synthesis) (HEPT1), EC 2.4
   ADP-L-glycero-D-manno-heptose + KDO(2)-lipid (A) => ADP + H+ + Heptosyl-kdo2-lipidA  (cytosol)
   Genes: WP_073042256.1

38. Heptosyltransferase II (LPS core synthesis) (HEPT2), EC 2
   ADP-L-glycero-D-manno-heptose + Heptosyl-kdo2-lipidA => ADP + H+ + Heptosyl-heptosyl-kdo2-lipidA  (cytosol)
   Genes: WP_084075814.1

39. Glucosyltransferase (LPS core synthesis) (glucosyl-(1->4Hep1)-heptosyl-(1->3)-heptosyl-(1->5)-kdo2-lipidA) (GLCTR4)
   Heptosyl-heptosyl-kdo2-lipidA + UDPglucose => H+ + UDP + Glucosyl-heptosyl-heptosyl-kdo2-lipidA  (cytosol)
   Genes: WP_084076420.1

40. Heptosyltransferase (LPS core synthesis) (heptosyl-(1->3Hep2)-glucosyl-(1->4Hep1)-heptosyl-(1->3)-heptosyl-(1->5)-kdo2-lipidA) (HEPT5)
   ADP-L-glycero-D-manno-heptose + Glucosyl-heptosyl-heptosyl-kdo2-lipidA => ADP + H+ + Heptosyl-glucosyl-heptosyl-heptosyl-kdo2-lipidA  (cytosol)

41. Geobacter metallireucens modelified lipid A transport via ABC system (periplasm) (GM1LIPAabcpp)
   ATP [cytosol] + H2O [cytosol] + Heptosyl-glucosyl-heptosyl-heptosyl-kdo2-lipidA [cytosol] => ADP [cytosol] + H+ [cytosol] + Phosphate [cytosol] + Heptosyl-glucosyl-heptosyl-heptosyl-kdo2-lipidA [periplasm]
   Genes: WP_073035765.1

42. 4-amino-4-deoxy-L-arabinotransferase (LPS lipid A modification, periplasmic face of membrane)) (LA4NTGM1pp)
   Undecaprenyl phosphate-4-amino-4-deoxy-L-arabinose + Heptosyl-glucosyl-heptosyl-heptosyl-kdo2-lipidA => Undecaprenyl phosphate + 4-Amino-4-deoxy-L-arabinose modified core oligosaccharide lipid A (G. metallireducens, variant 1)  (periplasm)

43. G. metallireducens core lipid A transport via ABC system (periplasm to extracellular) (GM1LIPAabctex)
   ATP [cytosol] + H2O [cytosol] + 4-Amino-4-deoxy-L-arabinose modified core oligosaccharide lipid A (G. metallireducens, variant 1) [periplasm] => ADP [cytosol] + H+ [cytosol] + Phosphate [cytosol] + 4-Amino-4-deoxy-L-arabinose modified core oligosaccharide lipid A (G. metallireducens, variant 1) [extracellular space]
   Genes: WP_073036641.1 and WP_073038474.1 and WP_073038475.1 and WP_073038476.1 and WP_073038895.1 and WP_084075961.1 and WP_084076146.1

44. Lipid A transport via ABC system (periplasm) (LIPAabcpp)
   ATP [cytosol] + H2O [cytosol] + KDO(2)-lipid (A) [cytosol] => ADP [cytosol] + H+ [cytosol] + Phosphate [cytosol] + KDO(2)-lipid (A) [periplasm]
   Genes: WP_073035765.1 or WP_073041353.1

45. Lipid A transport via ABC system (periplasm to extracellular) (LIPAabctex)
   ATP [cytosol] + H2O [cytosol] + KDO(2)-lipid (A) [periplasm] => ADP [cytosol] + H+ [cytosol] + Phosphate [cytosol] + KDO(2)-lipid (A) [extracellular space]
   Genes: WP_073036641.1 and WP_073038474.1 and WP_073038475.1 and WP_073038476.1 and WP_073038895.1 and WP_084075961.1 and WP_084076146.1

46. Phosphoethanolamine transferase (c-C16:1) (PETNT161pp)
   KDO(2)-lipid (A) + Phosphatidylethanolamine (dihexadec-9enoyl, n-C16:1) => 1,2-Diacyl-sn-glycerol (dihexadec-9-enoyl, n-C16:1) + Phosphoethanolamine KDO(2)-lipid (A)  (periplasm)

47. Phosphoethanolamine lipid A transport via vector (periplasm to extracellular) (ENLIPAtex)
   Phosphoethanolamine KDO(2)-lipid (A) [periplasm] => Phosphoethanolamine KDO(2)-lipid (A) [extracellular space]

48. Phosphoethanolamine transferase (c-C16:1) (PETNT181pp)
   KDO(2)-lipid (A) + Phosphatidylethanolamine (dioctadec-11-enoyl, n-C18:1) => 1,2-Diacyl-sn-glycerol (dioctadec-11-enoyl, n-C18:1) + Phosphoethanolamine KDO(2)-lipid (A)  (periplasm)

49. Sedoheptulose 7-phosphate isomerase (S7PI), EC 5.3.1.28
   Sedoheptulose 7-phosphate => D-Glycero-D-manno-heptose 7-phosphate  (cytosol)
   Genes: WP_073037645.1

50. D-glycero-D-manno-heptose 7-phosphate kinase (GMHEPK)
   ATP + D-Glycero-D-manno-heptose 7-phosphate => ADP + D-Glycero-D-manno-heptose 1,7-bisphosphate + H+  (cytosol)
   Genes: WP_073039039.1 or WP_073041303.1

51. D-glycero-D-manno-heptose 1,7-bisphosphate phosphatase (GMHEPPA)
   D-Glycero-D-manno-heptose 1,7-bisphosphate + H2O => D-Glycero-D-manno-heptose 1-phosphate + Phosphate  (cytosol)
   Genes: WP_073040686.1

52. D-glycero-D-manno-hepose 1-phosphate adenyltransferase (GMHEPAT), EC 2.7.7.70
   ATP + D-Glycero-D-manno-heptose 1-phosphate + H+ => ADP-D-glycero-D-manno-heptose + Diphosphate  (cytosol)
   Genes: WP_073039039.1 or WP_073041303.1

53. ADP-D-glycero-D-manno-heptose epimerase (AGMHE), EC 5.1.3.20
   ADP-D-glycero-D-manno-heptose => ADP-L-glycero-D-manno-heptose  (cytosol)
   Genes: WP_073040460.1

54. UDP-N-acetylglucosamine 3-dehydrogenase, NAD-dependent (UACGAMDH)
   Nicotinamide adenine dinucleotide + UDP-N-acetyl-D-glucosamine <=> H+ + Nicotinamide adenine dinucleotide - reduced + UDP-2-acetamido-2-deoxy-alpha-D-ribo-hexopyranos-3-ulose  (cytosol)
   Genes: WP_073036112.1

55. UDP-2-acetamido-2-deoxy-alpha-D-ribo-hexopyranos-3-ulose 3-aminotransferase (UACGAMOAT)
   L-Glutamate + UDP-2-acetamido-2-deoxy-alpha-D-ribo-hexopyranos-3-ulose <=> 2-Oxoglutarate + UDP-2-N-acetylglucose-2,3-diamine  (cytosol)
   Genes: WP_073041269.1

56. UDP-4''-ketopentose:UDP-4-amino-4-deoxy-L-arabinose aminotransferase (UDPKAAT), EC 2.6.1.87
   L-Glutamate + UDP-4-keto-pyranose <=> 2-Oxoglutarate + Uridine 5''-diphospho-{beta}-4-deoxy-4-amino-L-arabinose  (cytosol)

57. UDP-glucuronate C-4'' decarboxylase (UDPGDC), EC 1.1.1.305
   Nicotinamide adenine dinucleotide + UDP-D-glucuronate => CO2 + Nicotinamide adenine dinucleotide - reduced + UDP-4-keto-pyranose  (cytosol)

58. Transport (cytoplasm to periplasm) (ULA4Ntppi)
   Undecaprenyl phosphate-4-amino-4-deoxy-L-arabinose [cytosol] => Undecaprenyl phosphate-4-amino-4-deoxy-L-arabinose [periplasm]

Genes: WP_073040460.1, WP_084076548.1, WP_084076420.1, WP_073035765.1, WP_073036641.1, WP_073038474.1, WP_073038475.1, WP_073038476.1, WP_073038895.1, WP_084075961.1, WP_084076146.1, WP_073039039.1, WP_073041303.1, WP_073040686.1, WP_073042256.1, WP_084075814.1, WP_073039138.1, WP_073038471.1, WP_073038470.1, WP_073041353.1, WP_073035763.1, WP_073035767.1, WP_073037645.1, WP_084076621.1, WP_073035758.1, WP_073036112.1, WP_073041269.1, WP_073035761.1, WP_073040716.1, WP_084075890.1